Fatty acid biosynthesis in unclassified Phascolarctobacterium (metagenomic species pangenome msp_1495)
Subsystem of Gut microbiome atlas model msp_1495, a genome-scale metabolic model of unclassified Phascolarctobacterium (metagenomic species pangenome msp_1495). It holds 34 reactions.
The model file names no subsystems; reactions are grouped by the subsystem or pathway that their identifiers have in BiGG, VMH, KEGG or MetaCyc, so a group may be only a fragment of its pathway.

- ATP + Acetyl-CoA + H2CO3 <-> ADP + Phosphate + H+ + Malonyl-CoA in the cytosol. Acetyl-CoA:carbon-dioxide ligase (ADP-forming) (EC 6.4.1.2), no gene assigned.
- Malonyl-CoA + ACP <-> CoA + Malonyl-acyl-carrierprotein- in the cytosol. malonyl-ACP:[acyl-carrier-protein] transferase (EC 2.3.1.0, 2.3.1.39, 2.3.1.85, 2.3.1.86), no gene assigned.
- H+ + Octanoyl-ACP + Malonyl-acyl-carrierprotein- -> CO2 + 3-oxodecanoyl-acp + ACP in the cytosol. Octanoyl-[acyl-carrier protein]:malonyl-[acyl-carrier-protein] (EC 2.3.1.41, 2.3.1.85, 2.3.1.86, 2.3.1.179, 2.3.1.180), no gene assigned.
- NADPH + H+ + 3-oxodecanoyl-acp -> NADP + (R)-3-Hydroxydecanoyl-[acyl-carrier protein] in the cytosol. (3R)-3-Hydroxydecanoyl-[acyl-carrier-protein]:NADP+ oxidoreductase (EC 1.1.1.100, 2.3.1.85, 2.3.1.86), no gene assigned.
- (R)-3-Hydroxydecanoyl-[acyl-carrier protein] <-> H2O + (2E)-Decenoyl-[acp] in the cytosol. (3R)-3-Hydroxybutanoyl-[acyl-carrier-protein] hydro-lyase (EC 2.3.1.85, 2.3.1.86, 4.2.1.58, 4.2.1.60, 4.2.1.61), no gene assigned.
- NADH + H+ + (2E)-Decenoyl-[acp] -> NAD + Decanoyl-ACP in the cytosol. Decanoyl-[acyl-carrier protein]:malonyl-CoA (EC 1.3.1.9, 2.3.1.86), no gene assigned.
- H+ + Decanoyl-ACP + Malonyl-acyl-carrierprotein- -> CO2 + 3-oxododecanoyl-acp + ACP in the cytosol. Decanoyl-[acyl-carrier protein]:malonyl-[acyl-carrier-protein] (EC 2.3.1.41, 2.3.1.85, 2.3.1.86, 2.3.1.179, 2.3.1.180), no gene assigned.
- NADPH + H+ + 3-oxododecanoyl-acp -> NADP + D-3-Hydroxydodecanoyl-[acp] in the cytosol. (3R)-3-Hydroxydodecanoyl-[acyl-carrier-protein]:NADP+ oxidoreductase (EC 1.1.1.100, 2.3.1.85, 2.3.1.86), no gene assigned.
- D-3-Hydroxydodecanoyl-[acp] <-> H2O + (2E)-Dodecenoyl-[acp] in the cytosol. (3R)-3-Hydroxybutanoyl-[acyl-carrier-protein] hydro-lyase (EC 2.3.1.85, 2.3.1.86, 4.2.1.58, 4.2.1.60, 4.2.1.61), no gene assigned.
- NADH + H+ + (2E)-Dodecenoyl-[acp] -> NAD + Dodecanoyl-ACP in the cytosol. Dodecanoyl-[acyl-carrier protein]:malonyl-CoA (EC 1.3.1.9, 2.3.1.86), no gene assigned.
- H+ + Dodecanoyl-ACP + Malonyl-acyl-carrierprotein- -> CO2 + 3-oxotetradecanoyl-acp + ACP in the cytosol. dodecanoyl-[acyl-carrier-protein]:malonyl-[acyl-carrier-protein] (EC 2.3.1.41, 2.3.1.85, 2.3.1.86, 2.3.1.179, 2.3.1.180), no gene assigned.
- NADPH + H+ + 3-oxotetradecanoyl-acp -> NADP + HMA in the cytosol. (3R)-3-Hydroxytetradecanoyl-[acyl-carrier-protein]:NADP+ (EC 1.1.1.100, 2.3.1.85, 2.3.1.86), no gene assigned.
- HMA <-> H2O + (2E)-Tetradecenoyl-[acp] in the cytosol. (3R)-3-Hydroxypalmitoyl-[acyl-carrier-protein] hydro-lyase (EC 2.3.1.85, 2.3.1.86, 4.2.1.61), no gene assigned.
- NADH + H+ + (2E)-Tetradecenoyl-[acp] -> NAD + Myristoyl-ACP in the cytosol. Tetradecanoyl-[acyl-carrier protein]:malonyl-CoA (EC 1.3.1.9, 2.3.1.86), no gene assigned.
- H+ + Myristoyl-ACP + Malonyl-acyl-carrierprotein- -> CO2 + 3-oxohexadecanoyl-acp + ACP in the cytosol. Tetradecanoyl-[acyl-carrier protein]:malonyl-[acyl-carrier-protein] (EC 2.3.1.41, 2.3.1.85, 2.3.1.86, 2.3.1.179, 2.3.1.180), no gene assigned.
- NADPH + H+ + 3-oxohexadecanoyl-acp -> NADP + R-3-hydroxypalmitoyl-acyl-carrierprotein- in the cytosol. (3R)-3-Hydroxypalmitoyl-[acyl-carrier-protein]:NADP+ oxidoreductase (EC 1.1.1.100, 2.3.1.85, 2.3.1.86), no gene assigned.
- R-3-hydroxypalmitoyl-acyl-carrierprotein- <-> H2O + (2E)-Hexadecenoyl-[acp] in the cytosol. (3R)-3-Hydroxypalmitoyl-[acyl-carrier-protein] hydro-lyase (EC 2.3.1.85, 2.3.1.86, 4.2.1.61), no gene assigned.
- NADH + H+ + (2E)-Hexadecenoyl-[acp] -> NAD + hexadecanoyl-acp in the cytosol. Hexadecanoyl-[acyl-carrier protein]:malonyl-CoA (EC 1.3.1.9, 2.3.1.86), no gene assigned.
- H+ + Butyryl-ACP + Malonyl-acyl-carrierprotein- -> CO2 + 3-Oxohexanoyl-[acp] + ACP in the cytosol. butyryl-[acyl-carrier protein]:malonyl-[acyl-carrier-protein] (EC 2.3.1.41, 2.3.1.85, 2.3.1.86, 2.3.1.179, 2.3.1.180), no gene assigned.
- NADPH + H+ + 3-Oxohexanoyl-[acp] -> NADP + D-3-Hydroxyhexanoyl-[acp] in the cytosol. (3R)-3-Hydroxyhexanoyl-[acyl-carrier-protein]:NADP+ oxidoreductase (EC 1.1.1.100, 2.3.1.85, 2.3.1.86), no gene assigned.
- D-3-Hydroxyhexanoyl-[acp] <-> H2O + (2E)-Hexenoyl-[acp] in the cytosol. (3R)-3-Hydroxybutanoyl-[acyl-carrier-protein] hydro-lyase (EC 2.3.1.85, 2.3.1.86, 4.2.1.58), no gene assigned.
- NADH + H+ + (2E)-Hexenoyl-[acp] -> NAD + Hexanoyl-ACP in the cytosol. Hexanoyl-[acyl-carrier protein]:malonyl-CoA (EC 1.3.1.9, 2.3.1.86), no gene assigned.
- H+ + Hexanoyl-ACP + Malonyl-acyl-carrierprotein- -> CO2 + 3-oxooctanoyl-acp + ACP in the cytosol. hexanoyl-[acyl-carrier protein]:malonyl-[acyl-carrier-protein] (EC 2.3.1.41, 2.3.1.85, 2.3.1.86, 2.3.1.179, 2.3.1.180), no gene assigned.
- NADPH + H+ + 3-oxooctanoyl-acp -> NADP + (R)-3-Hydroxyoctanoyl-[acyl-carrier protein] in the cytosol. (3R)-3-Hydroxyoctanoyl-[acyl-carrier-protein]:NADP+ oxidoreductase (EC 1.1.1.100, 2.3.1.85, 2.3.1.86), no gene assigned.
- (R)-3-Hydroxyoctanoyl-[acyl-carrier protein] <-> H2O + (2E)-Octenoyl-[acp] in the cytosol. (3R)-3-Hydroxybutanoyl-[acyl-carrier-protein] hydro-lyase (EC 2.3.1.85, 2.3.1.86, 4.2.1.58, 4.2.1.59, 4.2.1.61), no gene assigned.
- NADH + H+ + (2E)-Octenoyl-[acp] -> NAD + Octanoyl-ACP in the cytosol. Octanoyl-[acyl-carrier protein]:malonyl-CoA (EC 1.3.1.9, 2.3.1.86), no gene assigned.
- H+ + Malonyl-acyl-carrierprotein- + Acetyl-ACP -> CO2 + Acetoacetyl-ACP + ACP in the cytosol. Acyl-[acyl-carrier-protein]:malonyl-[acyl-carrier-protein] (EC 2.3.1.41, 2.3.1.85, 2.3.1.86, 2.3.1.179, 2.3.1.180), no gene assigned.
- NADP + (R)-3-Hydroxybutanoyl-[acyl-carrier protein] <-> NADPH + H+ + Acetoacetyl-ACP in the cytosol. (3R)-3-Hydroxybutanoyl-[acyl-carrier protein]:NADP+ oxidoreductase (EC 1.1.1.100, 2.3.1.85, 2.3.1.86), no gene assigned.
- ATP + CoA + H+ + Palmitate -> PPi + AMP + Palmitoyl-CoA in the cytosol. Palmitate:CoA ligase (AMP-forming) (EC 6.2.1.3), no gene assigned.
- (R)-3-Hydroxybutanoyl-[acyl-carrier protein] <-> H2O + But-2-enoyl-[acyl-carrier protein] in the cytosol. (3R)-3-Hydroxybutanoyl-[acyl-carrier-protein] hydro-lyase (EC 4.2.1.58), no gene assigned.
- NADH + H+ + But-2-enoyl-[acyl-carrier protein] -> NAD + Butyryl-ACP in the cytosol. Butyryl-[acyl-carrier protein]:malonyl-CoA (EC 1.3.1.9, 2.3.1.86), no gene assigned.
- NADPH + H+ + 3-Oxostearoyl-[acp] -> NADP + 3-Hydroxystearoyl-[acp] in the cytosol. 3oxoacyl-acp reductase (c18:0) (EC 1.1.1.100), no gene assigned.
- H2O + (2E)-Octadecenoyl-[acp] -> 3-Hydroxystearoyl-[acp] in the cytosol. 3hydroxyacyl-acp dehydratase (c18:0) (EC 4.2.1.-), no gene assigned.
- NADH + H+ + (2E)-Octadecenoyl-[acp] -> NAD + Stearoyl-[acyl-carrier protein] in the cytosol. rxn07579 (EC 1.3.1.-), no gene assigned.